Organism: Streptomyces ipomoeae 91-03. Proteins placed by automatic annotation (unreviewed entries).

Sub-pathway: 2-dehydro-3-deoxy-D-gluconate from pectin
Step 1 of 5: pectinesterase (EC 3.1.1.11). Genes: STRIP9103_01998 (L1KNI5), STRIP9103_01997 (L1KNJ8)
  [(1->4)-alpha-D-galacturonosyl methyl ester](n) + n H2O = [(1->4)-alpha-D-galacturonosyl](n) + n methanol + n H(+) [RHEA:22380]

Pathway: pectin degradation (glycan metabolism) in Streptomyces ipomoeae 91-03.
